# Metabolism of xenobiotics by cytochrome P450 - Python bivittatus (Burmese python)
KEGG pathway pbi00980
Organism: Python bivittatus (Burmese python) (Eukaryotes > Animals > Reptiles > Squamata)
The steps and any description are KEGG's general ones. This genome's genes are matched to them by orthology.
Class: Metabolism > Xenobiotics biodegradation and metabolism

[Reactions]
Naphthalene => (1S,2R)-Naphthalene 1,2-oxide + (1R,2S)-Naphthalene 1,2-oxide. Naphthalene + NADPH + Oxygen + H+ <=> (1R,2S)-Naphthalene 1,2-oxide + NADP+ + H2O (R07000, EC 1.14.14.1). Catalysed by cytochrome P450 family 2 subfamily F: 103049692.
(1R,2S)-Naphthalene 1,2-oxide => (1R)-Hydroxy-(2R)-glutathionyl-1,2-dihydronaphthalene. (1R,2S)-Naphthalene 1,2-oxide + Glutathione <=> (1R)-Hydroxy-(2R)-glutathionyl-1,2-dihydronaphthalene (R07002, EC 2.5.1.18). Catalysed by glutathione S-transferase: GSTO1 (103049858), 103050281, 103050525, MGST1 (103061403), MGST3 (103063817), 103063825, 103064061, 103064299, 103064705, 103067998, 103068242; glutathione S-transferase kappa 1: GSTK1 (103055353); glutathione S-transferase P: GSTP1 (103052321).
(1R,2S)-Naphthalene 1,2-oxide => 1,2-Dihydronaphthalene-1,2-diol. (1R,2S)-Naphthalene 1,2-oxide + H2O <=> 1,2-Dihydronaphthalene-1,2-diol (R07013, EC 3.3.2.9). Catalysed by microsomal epoxide hydrolase: EPHX1 (103058096).
1,2-Dihydronaphthalene-1,2-diol => Naphthalene-1,2-diol. 1,2-Dihydronaphthalene-1,2-diol + NADP+ <=> Naphthalene-1,2-diol + NADPH + H+ (R07015, EC 1.3.1.20). Catalysed by dihydrodiol dehydrogenase / D-xylose 1-dehydrogenase (NADP): 103054661, 103055457.
(1S,2R)-Naphthalene 1,2-oxide => (1R)-Glutathionyl-(2R)-hydroxy-1,2-dihydronaphthalene. (1S,2R)-Naphthalene 1,2-oxide + Glutathione <=> (1R)-Glutathionyl-(2R)-hydroxy-1,2-dihydronaphthalene (R07003, EC 2.5.1.18). Catalysed by glutathione S-transferase: GSTO1, 103050281, 103050525, MGST1, MGST3, 103063825, 103064061, 103064299, 103064705, 103067998, 103068242; glutathione S-transferase kappa 1: GSTK1; glutathione S-transferase P: GSTP1.
(1S,2R)-Naphthalene 1,2-oxide => (1S)-Hydroxy-(2S)-glutathionyl-1,2-dihydronaphthalene. (1S,2R)-Naphthalene 1,2-oxide + Glutathione <=> (1S)-Hydroxy-(2S)-glutathionyl-1,2-dihydronaphthalene (R07004, EC 2.5.1.18). Catalysed by glutathione S-transferase: GSTO1, 103050281, 103050525, MGST1, MGST3, 103063825, 103064061, 103064299, 103064705, 103067998, 103068242; glutathione S-transferase kappa 1: GSTK1; glutathione S-transferase P: GSTP1.
(1S,2R)-Naphthalene 1,2-oxide => 1,2-Dihydronaphthalene-1,2-diol. (1S,2R)-Naphthalene 1,2-oxide + H2O <=> 1,2-Dihydronaphthalene-1,2-diol (R07014, EC 3.3.2.9). Catalysed by microsomal epoxide hydrolase: EPHX1.
Naphthalene => (1S,2R)-Naphthalene 1,2-oxide + (1R,2S)-Naphthalene 1,2-oxide. Naphthalene + NADPH + Oxygen + H+ <=> (1S,2R)-Naphthalene 1,2-oxide + NADP+ + H2O (R07001, EC 1.14.14.1). Catalysed by cytochrome P450 family 2 subfamily F: 103049692.
1-Nitronaphthalene-7,8-oxide => 1-Nitro-7-hydroxy-8-glutathionyl-7,8-dihydronaphthalene. 1-Nitronaphthalene-7,8-oxide + Glutathione <=> 1-Nitro-7-hydroxy-8-glutathionyl-7,8-dihydronaphthalene (R07023, EC 2.5.1.18). Catalysed by glutathione S-transferase: GSTO1, 103050281, 103050525, MGST1, MGST3, 103063825, 103064061, 103064299, 103064705, 103067998, 103068242; glutathione S-transferase kappa 1: GSTK1; glutathione S-transferase P: GSTP1.
1-Nitronaphthalene-7,8-oxide => 1-Nitro-7-glutathionyl-8-hydroxy-7,8-dihydronaphthalene. 1-Nitronaphthalene-7,8-oxide + Glutathione <=> 1-Nitro-7-glutathionyl-8-hydroxy-7,8-dihydronaphthalene (R07024, EC 2.5.1.18). Catalysed by glutathione S-transferase: GSTO1, 103050281, 103050525, MGST1, MGST3, 103063825, 103064061, 103064299, 103064705, 103067998, 103068242; glutathione S-transferase kappa 1: GSTK1; glutathione S-transferase P: GSTP1.
1-Nitronaphthalene-5,6-oxide => 1-Nitro-5-hydroxy-6-glutathionyl-5,6-dihydronaphthalene. 1-Nitronaphthalene-5,6-oxide + Glutathione <=> 1-Nitro-5-hydroxy-6-glutathionyl-5,6-dihydronaphthalene (R07025, EC 2.5.1.18). Catalysed by glutathione S-transferase: GSTO1, 103050281, 103050525, MGST1, MGST3, 103063825, 103064061, 103064299, 103064705, 103067998, 103068242; glutathione S-transferase kappa 1: GSTK1; glutathione S-transferase P: GSTP1.
1-Nitronaphthalene-5,6-oxide => 1-Nitro-5-glutathionyl-6-hydroxy-5,6-dihydronaphthalene. 1-Nitronaphthalene-5,6-oxide + Glutathione <=> 1-Nitro-5-glutathionyl-6-hydroxy-5,6-dihydronaphthalene (R07026, EC 2.5.1.18). Catalysed by glutathione S-transferase: GSTO1, 103050281, 103050525, MGST1, MGST3, 103063825, 103064061, 103064299, 103064705, 103067998, 103068242; glutathione S-transferase kappa 1: GSTK1; glutathione S-transferase P: GSTP1.
1-Nitronaphthalene-5,6-oxide => 1-Nitro-5,6-dihydroxy-dihydronaphthalene. 1-Nitronaphthalene-5,6-oxide + H2O <=> 1-Nitro-5,6-dihydroxy-dihydronaphthalene (R07027, EC 3.3.2.9). Catalysed by microsomal epoxide hydrolase: EPHX1.
Bromobenzene-3,4-oxide => 3,4-Dihydro-3-hydroxy-4-S-glutathionyl bromobenzene. Bromobenzene-3,4-oxide + Glutathione <=> 3,4-Dihydro-3-hydroxy-4-S-glutathionyl bromobenzene (R07069, EC 2.5.1.18). Catalysed by glutathione S-transferase: GSTO1, 103050281, 103050525, MGST1, MGST3, 103063825, 103064061, 103064299, 103064705, 103067998, 103068242; glutathione S-transferase kappa 1: GSTK1; glutathione S-transferase P: GSTP1.
Bromobenzene-3,4-oxide => Bromobenzene-3,4-dihydrodiol. Bromobenzene-3,4-oxide + H2O <=> Bromobenzene-3,4-dihydrodiol (R07071, EC 3.3.2.9). Catalysed by microsomal epoxide hydrolase: EPHX1.
Bromobenzene-2,3-oxide => 2,3-Dihydro-2-S-glutathionyl-3-hydroxy bromobenzene. Bromobenzene-2,3-oxide + Glutathione <=> 2,3-Dihydro-2-S-glutathionyl-3-hydroxy bromobenzene (R07070, EC 2.5.1.18). Catalysed by glutathione S-transferase: GSTO1, 103050281, 103050525, MGST1, MGST3, 103063825, 103064061, 103064299, 103064705, 103067998, 103068242; glutathione S-transferase kappa 1: GSTK1; glutathione S-transferase P: GSTP1.
Bromobenzene-2,3-oxide => Bromobenzene-2,3-dihydrodiol. Bromobenzene-2,3-oxide + H2O <=> Bromobenzene-2,3-dihydrodiol (R07072, EC 3.3.2.9). Catalysed by microsomal epoxide hydrolase: EPHX1.
Benzo[a]pyrene => Benzo[a]pyrene-4,5-oxide + Benzo[a]pyrene-9,10-oxide + Benzo[a]pyrene-7,8-oxide. Benzo[a]pyrene + NADPH + Oxygen + H+ <=> Benzo[a]pyrene-9,10-oxide + NADP+ + H2O (R07079, EC 1.14.14.1). Catalysed by cytochrome P450 family 1 subfamily B1: CYP1B1 (103059588).
Benzo[a]pyrene-7,8-oxide => Benzo[a]pyrene-7,8-dihydrodiol. Benzo[a]pyrene-7,8-oxide + H2O <=> Benzo[a]pyrene-7,8-dihydrodiol (R07082, EC 3.3.2.9). Catalysed by microsomal epoxide hydrolase: EPHX1.
Benzo[a]pyrene-7,8-dihydrodiol => 7,8-Dihydro-7-hydroxy-8-S-glutathionyl-benzo[a]pyrene. Benzo[a]pyrene-7,8-dihydrodiol + Glutathione <=> 7,8-Dihydro-7-hydroxy-8-S-glutathionyl-benzo[a]pyrene + H2O (R07084, EC 2.5.1.18). Catalysed by glutathione S-transferase: GSTO1, 103050281, 103050525, MGST1, MGST3, 103063825, 103064061, 103064299, 103064705, 103067998, 103068242; glutathione S-transferase kappa 1: GSTK1; glutathione S-transferase P: GSTP1.
Benzo[a]pyrene-7,8-dihydrodiol => Benzo[a]pyrene-7,8-dihydrodiol-9,10-oxide. Benzo[a]pyrene-7,8-dihydrodiol + NADPH + Oxygen + H+ <=> Benzo[a]pyrene-7,8-dihydrodiol-9,10-oxide + NADP+ + H2O (R07085, EC 1.14.14.1). Catalysed by cytochrome P450 family 1 subfamily B1: CYP1B1.
9-Hydroxybenzo[a]pyrene => 9-Hydroxybenzo[a]pyrene-4,5-oxide. 9-Hydroxybenzo[a]pyrene + NADPH + Oxygen + H+ <=> 9-Hydroxybenzo[a]pyrene-4,5-oxide + NADP+ + H2O (R07087, EC 1.14.14.1). Catalysed by cytochrome P450 family 1 subfamily B1: CYP1B1.
Benzo[a]pyrene-4,5-oxide => 4,5-Dihydro-4-hydroxy-5-S-glutathionyl-benzo[a]pyrene. Benzo[a]pyrene-4,5-oxide + Glutathione <=> 4,5-Dihydro-4-hydroxy-5-S-glutathionyl-benzo[a]pyrene (R07083, EC 2.5.1.18). Catalysed by glutathione S-transferase: GSTO1, 103050281, 103050525, MGST1, MGST3, 103063825, 103064061, 103064299, 103064705, 103067998, 103068242; glutathione S-transferase kappa 1: GSTK1; glutathione S-transferase P: GSTP1.
Benzo[a]pyrene => Benzo[a]pyrene-4,5-oxide + Benzo[a]pyrene-9,10-oxide + Benzo[a]pyrene-7,8-oxide. Benzo[a]pyrene + NADPH + Oxygen + H+ <=> Benzo[a]pyrene-7,8-oxide + NADP+ + H2O (R07080, EC 1.14.14.1). Catalysed by cytochrome P450 family 1 subfamily B1: CYP1B1.
Benzo[a]pyrene => Benzo[a]pyrene-4,5-oxide + Benzo[a]pyrene-9,10-oxide + Benzo[a]pyrene-7,8-oxide. Benzo[a]pyrene + NADPH + Oxygen + H+ <=> Benzo[a]pyrene-4,5-oxide + NADP+ + H2O (R07081, EC 1.14.14.1). Catalysed by cytochrome P450 family 1 subfamily B1: CYP1B1.
2,2-Dichloroacetaldehyde => S-(2,2-Dichloro-1-hydroxy)ethyl glutathione. 2,2-Dichloroacetaldehyde + Glutathione <=> S-(2,2-Dichloro-1-hydroxy)ethyl glutathione (R07091, EC 2.5.1.18). Catalysed by glutathione S-transferase: GSTO1, 103050281, 103050525, MGST1, MGST3, 103063825, 103064061, 103064299, 103064705, 103067998, 103068242; glutathione S-transferase kappa 1: GSTK1; glutathione S-transferase P: GSTP1.
1,1-Dichloroethylene epoxide => 2-(S-Glutathionyl)acetyl chloride. 1,1-Dichloroethylene epoxide + Glutathione <=> 2-(S-Glutathionyl)acetyl chloride + Hydrochloric acid (R07092, EC 2.5.1.18). Catalysed by glutathione S-transferase: GSTO1, 103050281, 103050525, MGST1, MGST3, 103063825, 103064061, 103064299, 103064705, 103067998, 103068242; glutathione S-transferase kappa 1: GSTK1; glutathione S-transferase P: GSTP1.
2-(S-Glutathionyl)acetyl chloride => 2-(S-Glutathionyl)acetyl glutathione. 2-(S-Glutathionyl)acetyl chloride + Glutathione <=> 2-(S-Glutathionyl)acetyl glutathione + Hydrochloric acid (R07094, EC 2.5.1.18). Catalysed by glutathione S-transferase: GSTO1, 103050281, 103050525, MGST1, MGST3, 103063825, 103064061, 103064299, 103064705, 103067998, 103068242; glutathione S-transferase kappa 1: GSTK1; glutathione S-transferase P: GSTP1.
Chloroacetyl chloride => S-(2-Chloroacetyl)glutathione. Chloroacetyl chloride + Glutathione <=> S-(2-Chloroacetyl)glutathione + Hydrochloric acid (R07093, EC 2.5.1.18). Catalysed by glutathione S-transferase: GSTO1, 103050281, 103050525, MGST1, MGST3, 103063825, 103064061, 103064299, 103064705, 103067998, 103068242; glutathione S-transferase kappa 1: GSTK1; glutathione S-transferase P: GSTP1.
Chloral hydrate => Trichloroacetate. Chloral hydrate + NAD+ <=> Trichloroacetate + NADH + H+ (R07104, EC 1.2.1.5). Catalysed by aldehyde dehydrogenase (NAD(P)+): 103048818, ALDH3B1 (103058133), 103059634, 103063313.
Chloral hydrate => Trichloroethanol. Chloral hydrate + NADH + H+ <=> Trichloroethanol + NAD+ + H2O (R07105, EC 1.1.1.1). Catalysed by S-(hydroxymethyl)glutathione dehydrogenase / alcohol dehydrogenase: 103067637; alcohol dehydrogenase 1/7: 103066232, 103066617, 103066859, 103067257.
Trichloroethanol <=> Trichloroethanol glucuronide. Trichloroethanol + UDP-glucuronate <=> Trichloroethanol glucuronide + UDP (R07106, EC 2.4.1.17). Catalysed by glucuronosyltransferase: UGT2A2 (103057215), 103068173.
Trichloroethene => S-(1,2-Dichlorovinyl)glutathione. Trichloroethene + Glutathione <=> S-(1,2-Dichlorovinyl)glutathione + Hydrochloric acid (R07100, EC 2.5.1.18). Catalysed by glutathione S-transferase: GSTO1, 103050281, 103050525, MGST1, MGST3, 103063825, 103064061, 103064299, 103064705, 103067998, 103068242; glutathione S-transferase kappa 1: GSTK1; glutathione S-transferase P: GSTP1.
2-Bromoacetaldehyde => S-(Formylmethyl)glutathione. 2-Bromoacetaldehyde + Glutathione <=> S-(Formylmethyl)glutathione + Hydrobromic acid (R07116, EC 2.5.1.18). Catalysed by glutathione S-transferase: GSTO1, 103050281, 103050525, MGST1, MGST3, 103063825, 103064061, 103064299, 103064705, 103067998, 103068242; glutathione S-transferase kappa 1: GSTK1; glutathione S-transferase P: GSTP1.
1,2-Dibromoethane => Glutathione episulfonium ion. 1,2-Dibromoethane + Glutathione + H+ <=> Glutathione episulfonium ion + 2 Hydrobromic acid (R07113, EC 2.5.1.18). Catalysed by glutathione S-transferase: GSTO1, 103050281, 103050525, MGST1, MGST3, 103063825, 103064061, 103064299, 103064705, 103067998, 103068242; glutathione S-transferase kappa 1: GSTK1; glutathione S-transferase P: GSTP1.
Aflatoxin B1-exo-8,9-epoxide => Aflatoxin B1exo-8,9-epoxide-GSH. Aflatoxin B1-exo-8,9-epoxide + Glutathione <=> Aflatoxin B1exo-8,9-epoxide-GSH (R09409, EC 2.5.1.18). Catalysed by glutathione S-transferase: GSTO1, 103050281, 103050525, MGST1, MGST3, 103063825, 103064061, 103064299, 103064705, 103067998, 103068242; glutathione S-transferase kappa 1: GSTK1; glutathione S-transferase P: GSTP1.
Aflatoxin B1-exo-8,9-epoxide => Aflatoxin B1 diol. Aflatoxin B1-exo-8,9-epoxide + H2O <=> Aflatoxin B1 diol (R09410, EC 3.3.2.9). Catalysed by microsomal epoxide hydrolase: EPHX1.
Aflatoxin B1 dialdehyde <=> 1,2,3,4-Tetrahydro-alpha,7-dihydroxy-beta-(hydroxymethyl)-9-methoxy-3,4-dioxocyclopenta[c][1]benzopyran-6-propanal (R09412). Catalysed by aflatoxin B1 aldehyde reductase: AKR7A2 (103054701).
1,2,3,4-Tetrahydro-alpha,7-dihydroxy-beta-(hydroxymethyl)-9-methoxy-3,4-dioxocyclopenta[c][1]benzopyran-6-propanal <=> 6-[2,3-Dihydroxy-1-(hydroxymethyl)propyl]-1,2-dihydro-7-hydroxy-9-methoxy-cyclopenta[c][1]benzopyran-3,4-dione (R09414). Catalysed by aflatoxin B1 aldehyde reductase: AKR7A2.
Aflatoxin B1 dialdehyde <=> alpha-(1,2-Dihydroxyethyl)-1,2,3,4-tetrahydro-7-hydroxy-9-methoxy-3,4-dioxocyclopenta[c][1]benzopyran-6-acetaldehyde (R09413). Catalysed by aflatoxin B1 aldehyde reductase: AKR7A2.
alpha-(1,2-Dihydroxyethyl)-1,2,3,4-tetrahydro-7-hydroxy-9-methoxy-3,4-dioxocyclopenta[c][1]benzopyran-6-acetaldehyde <=> 6-[2,3-Dihydroxy-1-(hydroxymethyl)propyl]-1,2-dihydro-7-hydroxy-9-methoxy-cyclopenta[c][1]benzopyran-3,4-dione (R09415). Catalysed by aflatoxin B1 aldehyde reductase: AKR7A2.
7,12-Dimethylbenz[a]anthracene => 1a,11b-Dihydro-4,9-dimethylbenz[a]anthra[3,4-b]oxirene. 7,12-Dimethylbenz[a]anthracene + Oxygen + NADPH + H+ <=> 1a,11b-Dihydro-4,9-dimethylbenz[a]anthra[3,4-b]oxirene + H2O + NADP+ (R09416, EC 1.14.14.1). Catalysed by cytochrome P450 family 1 subfamily B1: CYP1B1.
1a,11b-Dihydro-4,9-dimethylbenz[a]anthra[3,4-b]oxirene => trans-3,4-Dihydro-3,4-dihydroxy-7,12-dimethylbenz[a]anthracene. 1a,11b-Dihydro-4,9-dimethylbenz[a]anthra[3,4-b]oxirene + H2O <=> trans-3,4-Dihydro-3,4-dihydroxy-7,12-dimethylbenz[a]anthracene (R09417, EC 3.3.2.9). Catalysed by microsomal epoxide hydrolase: EPHX1.
trans-3,4-Dihydro-3,4-dihydroxy-7,12-dimethylbenz[a]anthracene => (1aalpha,2beta,3alpha,11calpha)-1a,2,3,11c-Tetrahydro-6,11-dimethylbenzo[6,7]phenanthro[3,4-b]oxirene-2,3-diol. trans-3,4-Dihydro-3,4-dihydroxy-7,12-dimethylbenz[a]anthracene + Oxygen + NADPH + H+ <=> (1aalpha,2beta,3alpha,11calpha)-1a,2,3,11c-Tetrahydro-6,11-dimethylbenzo[6,7]phenanthro[3,4-b]oxirene-2,3-diol + H2O + NADP+ (R09418, EC 1.14.14.1). Catalysed by cytochrome P450 family 1 subfamily B1: CYP1B1.
4-(N-Nitrosomethylamino)-1-(3-pyridyl)-1-butanone => 4-(Methylnitrosamino)-1-(3-pyridyl)-1-butanol. 4-(N-Nitrosomethylamino)-1-(3-pyridyl)-1-butanone + NADPH + H+ <=> 4-(Methylnitrosamino)-1-(3-pyridyl)-1-butanol + NADP+ (R09420, EC 1.1.1.146, 1.1.1.184). Catalysed by carbonyl reductase 1: 103066276; corticosteroid 11-beta-dehydrogenase isozyme 1: 103052790, HSD11B1 (103059600).
Links 4-(Methylnitrosamino)-1-(3-pyridyl)-1-butanol and 4-(Methylnitrosamino)-1-(3-pyridyl)-1-butanol glucuronide. 4-(Methylnitrosamino)-1-(3-pyridyl)-1-butanol + UDP-glucuronate <=> 4-(Methylnitrosamino)-1-(3-pyridyl)-1-butanol glucuronide + UDP (R09426, EC 2.4.1.17). Catalysed by glucuronosyltransferase: UGT2A2, 103068173.
Links 4-(Methylnitrosamino)-1-(3-pyridyl)-1-butanol and NNAL-N-glucuronide. 4-(Methylnitrosamino)-1-(3-pyridyl)-1-butanol + UDP-glucuronate <=> NNAL-N-glucuronide + UDP (R09427, EC 2.4.1.17). Catalysed by glucuronosyltransferase: UGT2A2, 103068173.
7,12-Dimethylbenz[a]anthracene => 7,12-Dimethylbenz[a]anthracene 5,6-oxide. 7,12-Dimethylbenz[a]anthracene + Oxygen + NADPH + H+ <=> 7,12-Dimethylbenz[a]anthracene 5,6-oxide + H2O + NADP+ (R09442, EC 1.14.14.1). Catalysed by cytochrome P450 family 1 subfamily B1: CYP1B1.
7,12-Dimethylbenz[a]anthracene 5,6-oxide => trans-5,6-Dihydro-5,6-dihydroxy-7,12-dimethylbenz[a]anthracene. 7,12-Dimethylbenz[a]anthracene 5,6-oxide + H2O <=> trans-5,6-Dihydro-5,6-dihydroxy-7,12-dimethylbenz[a]anthracene (R09443, EC 3.3.2.9). Catalysed by microsomal epoxide hydrolase: EPHX1.
